DUMP biosynthesis in Arthrobacter cheniae

Class: Pyrimidine metabolism. Proteins placed by automatic annotation (unreviewed entries).

Sub-pathway: dUMP from dCTP
Step 1 of 1: dCTP deaminase (dUMP-forming) (EC 3.5.4.30). Genes: dcd (D6T63_02605, A0A3A5M6L8)
  dCTP + 2 H2O = dUMP + NH4(+) + diphosphate [RHEA:19205]

Sub-pathway: dUMP from dCTP (dUTP route)
Step 2 of 2: dUTP diphosphatase (EC 3.6.1.23). Genes: dut (D6T63_11475, A0A3A5MAF2)
  dUTP + H2O = dUMP + diphosphate + H(+) [RHEA:10248]
